Organism: Elaeis guineensis
Source: MapMan bin assignment (PLAZA 5.0)

Genes assigned to this bin (4):
p5.00_sc00212_p0011, p5.00_sc00173_p0030, p5.00_sc00422_p0003, p5.00_sc00026_p0077

MapMan bin: Phytohormone action > brassinosteroid > perception and signal transduction > protein phosphatase (BSU/BSL)
Identifier: 11.3.2.2
Parent bin: Phytohormone action > brassinosteroid > perception and signal transduction
